Isopentenyl diphosphate biosynthesis via DXP pathway in Roseovarius pacificus

Class: Isoprenoid biosynthesis. Proteins placed by automatic annotation (unreviewed entries).

Sub-pathway: isopentenyl diphosphate from 1-deoxy-D-xylulose 5-phosphate
Step 1 of 6: 1-deoxy-D-xylulose-5-phosphate reductoisomerase (EC 1.1.1.267). Genes: dxr (SAMN05444398_101220, A0A1M6WZS6)
  2-C-methyl-D-erythritol 4-phosphate + NADP(+) = 1-deoxy-D-xylulose 5-phosphate + NADPH + H(+) [RHEA:13717]
Step 3 of 6: 4-(cytidine 5'-diphospho)-2-C-methyl-D-erythritol kinase (EC 2.7.1.148). Genes: ispE (SAMN05444398_10387, A0A1M7B4E0)
  4-CDP-2-C-methyl-D-erythritol + ATP = 4-CDP-2-C-methyl-D-erythritol 2-phosphate + ADP + H(+) [RHEA:18437]
Step 4 of 6: 2-C-methyl-D-erythritol 2,4-cyclodiphosphate synthase (EC 4.6.1.12); 2-C-methyl-D-erythritol 4-phosphate cytidylyltransferase (EC 2.7.7.60). Genes: ispDF (SAMN05444398_101137, A0A1M6WST4)
  4-CDP-2-C-methyl-D-erythritol 2-phosphate = 2-C-methyl-D-erythritol 2,4-cyclic diphosphate + CMP [RHEA:23864]
  2-C-methyl-D-erythritol 4-phosphate + CTP + H(+) = 4-CDP-2-C-methyl-D-erythritol + diphosphate [RHEA:13429]
Step 5 of 6: (E)-4-hydroxy-3-methylbut-2-enyl-diphosphate synthase (flavodoxin) (EC 1.17.7.3). Genes: ispG (SAMN05444398_101173, A0A1M6WVX1)
  (2E)-4-hydroxy-3-methylbut-2-enyl diphosphate + oxidized [flavodoxin] + H2O + 2 H(+) = 2-C-methyl-D-erythritol 2,4-cyclic diphosphate + reduced [flavodoxin] [RHEA:43604]
Step 6 of 6: 4-hydroxy-3-methylbut-2-enyl diphosphate reductase (EC 1.17.7.4). Genes: ispH (SAMN05444398_10927, A0A1M7FLM9)
  isopentenyl diphosphate + 2 oxidized [2Fe-2S]-[ferredoxin] + H2O = (2E)-4-hydroxy-3-methylbut-2-enyl diphosphate + 2 reduced [2Fe-2S]-[ferredoxin] + 2 H(+) [RHEA:24488]
  dimethylallyl diphosphate + 2 oxidized [2Fe-2S]-[ferredoxin] + H2O = (2E)-4-hydroxy-3-methylbut-2-enyl diphosphate + 2 reduced [2Fe-2S]-[ferredoxin] + 2 H(+) [RHEA:24825]
